Organism: Homo sapiens

Components:
1. PPP5C (Serine/threonine-protein phosphatase 5, UniProt P53041)
2. ANKK1 (Ankyrin repeat and protein kinase domain-containing protein 1, UniProt Q8NFD2)

hu.MAP: huMAP3_06732.1
Evidence: machine learning method evidence used in automatic assertion (ECO:0008004)

Complex: Predicted complex ANKK1-PPP5C
Complex Portal accession: CPX-15227